Pyridoxal phosphate biosynthesis in Emticicia oligotrophica DSM 17448

Genome GCF_000263195.1 (Bacteroidota); 5 of 8 orthologous groups present.

- PdxB, 4-phosphoerythronate dehydrogenase (COG1052; EC 1.1.1.290): EMTOL_RS04555 (WP_015028097.1, 320 aa), EMTOL_RS05315 (WP_015028249.1, 317 aa), EMTOL_RS10455 (WP_015029251.1, 326 aa)
  4-phospho-D-erythronate + NAD(+) = (R)-3-hydroxy-2-oxo-4-phosphooxybutanoate + NADH + H(+)
- dxs, Deoxyxylulose-5-phosphate synthase (COG1154; EC 2.2.1.7): EMTOL_RS09940 (WP_015029152.1, 643 aa)
  D-glyceraldehyde 3-phosphate + pyruvate + H(+) = 1-deoxy-D-xylulose 5-phosphate + CO2
- pdxA, 4-hydroxy-L-threonine phosphate dehydrogenase PdxA (COG1995; EC 1.1.1.262): EMTOL_RS17800 (WP_015030711.1, 358 aa)
  4-(phosphooxy)-L-threonine + NAD(+) = 3-amino-2-oxopropyl phosphate + CO2 + NADH
- pdxJ, Pyridoxine 5'-phosphate synthase PdxJ (COG0854; EC 2.6.99.2): EMTOL_RS07420 (WP_015028656.1, 238 aa)
  3-amino-2-oxopropyl phosphate + 1-deoxy-D-xylulose 5-phosphate = pyridoxine 5'-phosphate + phosphate + 2 H2O + H(+)
- pdxH, Pyridoxine/pyridoxamine 5'-phosphate oxidase (COG0259; EC 1.4.3.5): EMTOL_RS00635 (WP_015027320.1, 214 aa)
  (1) pyridoxamine 5'-phosphate + O2 + H2O = pyridoxal 5'-phosphate + H2O2 + NH4(+). (2) pyridoxine 5'-phosphate + O2 = pyridoxal 5'-phosphate + H2O2
Not found in this genome: pdxK (COG2240), SNZ1 (COG0214), SNZ2 (COG0311)
